Heme biosynthesis in Methylophaga nitratireducenticrescens JAM1

Genome GCF_000260985.4 (Gammaproteobacteria); 12 of 14 orthologous groups present.

- GlnS, Glutamyl-tRNA synthetase (COG0008; EC 6.1.1.17): Q7A_RS02925 (WP_014705842.1, 467 aa), Q7A_RS05170 (WP_014706281.1, 555 aa), Q7A_RS12360 (WP_014707948.1, 311 aa)
  tRNA(Glu) + L-glutamate + ATP = L-glutamyl-tRNA(Glu) + AMP + diphosphate
- HemA, Glutamyl-tRNA reductase (COG0373; EC 1.2.1.70): Q7A_RS02340 (WP_014705723.1, 419 aa), Q7A_RS02905 (WP_089418498.1, 294 aa)
  (S)-4-amino-5-oxopentanoate + tRNA(Glu) + NADP(+) = L-glutamyl-tRNA(Glu) + NADPH + H(+)
- HemL, Glutamate-1-semialdehyde aminotransferase (COG0001; EC 5.4.3.8): Q7A_RS04240 (WP_014706095.1, 428 aa)
  (S)-4-amino-5-oxopentanoate = 5-aminolevulinate
- HemB, Delta-aminolevulinic acid dehydratase (porphobilinogen synthase) (COG0113; EC 4.2.1.24): Q7A_RS12850 (WP_014708041.1, 336 aa)
  2 5-aminolevulinate = porphobilinogen + 2 H2O + H(+)
- HemC, Porphobilinogen deaminase (COG0181; EC 2.5.1.61): Q7A_RS00750 (WP_014705396.1, 309 aa)
  4 porphobilinogen + H2O = hydroxymethylbilane + 4 NH4(+)
- HemD, Uroporphyrinogen-III synthase (COG1587; EC 4.2.1.75): Q7A_RS00745 (WP_041354169.1, 255 aa)
  hydroxymethylbilane = uroporphyrinogen III + H2O
- HemE, Uroporphyrinogen-III decarboxylase (COG0407; EC 4.1.1.37): Q7A_RS01110 (WP_014705472.1, 354 aa)
  uroporphyrinogen III + 4 H(+) = coproporphyrinogen III + 4 CO2
- HemF, Coproporphyrinogen III oxidase, oxygen-dependent (COG0408; EC 1.3.3.3): Q7A_RS02330 (WP_014705721.1, 308 aa)
  coproporphyrinogen III + O2 + 2 H(+) = protoporphyrinogen IX + 2 CO2 + 2 H2O
- HemN, Coproporphyrinogen III oxidase, SAM-dependent (COG0635; EC 1.3.98.3): Q7A_RS02305 (WP_014705716.1, 457 aa), Q7A_RS13585 (WP_014708194.1, 386 aa)
  coproporphyrinogen III + 2 S-adenosyl-L-methionine = protoporphyrinogen IX + 2 5'-deoxyadenosine + 2 L-methionine + 2 CO2
- HemJ, Protoporphyrinogen oxidase HemJ (COG1981; EC 1.3.99.-): Q7A_RS04825 (WP_014706213.1, 141 aa)
- HemH, Protoheme ferro-lyase (ferrochelatase) (COG0276; EC 4.99.1.1): Q7A_RS03955 (WP_014706044.1, 337 aa)
- CysG2, Siroheme synthase (precorrin-2 oxidase/ferrochelatase domain) (COG1648; EC 1.3.1.76): Q7A_RS07450 (WP_014706727.1, 464 aa)
  precorrin-2 + NAD(+) = sirohydrochlorin + NADH + 2 H(+)
Not found in this genome: FldA (COG0716), HemY (COG1232)
